Acetyl-CoA biosynthesis in Georgenia thermotolerans

Class: Metabolic intermediate biosynthesis. Proteins placed by automatic annotation (unreviewed entries).

Sub-pathway: acetyl-CoA from acetate
Step 1 of 2: acetate kinase (EC 2.7.2.1). Genes: ackA (GB883_15410, A0A7J5ULG8)
  acetate + ATP = acetyl phosphate + ADP [RHEA:11352]
Step 2 of 2: phosphate acetyltransferase (EC 2.3.1.8). Genes: GB883_15405 (A0A7J5ULQ3)
  acetyl-CoA + phosphate = acetyl phosphate + CoA [RHEA:19521]
